# Basal transcription factors - Sturnira hondurensis
KEGG pathway shon03022
Organism: Sturnira hondurensis (Eukaryotes > Animals > Mammals > Chiroptera)
Derived from the reference map by orthology, which does not show that the pathway is active here.
Class: Genetic Information Processing > Transcription

[Genes]
118975311: LOW QUALITY PROTEIN: cyclin-dependent kinase 7-like [K02202; EC 2.7.11.22, 2.7.11.23]
CDK7 (118998587): cyclin-dependent kinase 7 isoform X1 [K02202; EC 2.7.11.22, 2.7.11.23]
TBPL1 (118986685): transcription initiation factor TFIID TATA-box-binding protein [K03120]
TBPL2 (118992539): transcription initiation factor TFIID TATA-box-binding protein [K03120]
TBP (119000563): transcription initiation factor TFIID TATA-box-binding protein [K03120]
GTF2I (118984028): general transcription factor II-I [K03121]
118984032: general transcription factor II-I-like isoform X1 [K03121]
GTF2A1 (118976604): transcription initiation factor TFIIA large subunit [K03122]
GTF2A1L (118988969): transcription initiation factor TFIIA large subunit [K03122]
GTF2A2 (118992271): transcription initiation factor TFIIA small subunit [K03123]
GTF2B (118997335): transcription initiation factor TFIIB [K03124]
TAF1 (118995138): LOW QUALITY PROTEIN: transcription initiation factor TFIID subunit 1 [K03125; EC 2.3.1.48, 2.7.11.1]
TAF12 (118994555): transcription initiation factor TFIID subunit 12 isoform X1 [K03126]
TAF13 (118990054): transcription initiation factor TFIID subunit 13 [K03127]
TAF2 (118988628): transcription initiation factor TFIID subunit 2 isoform X1 [K03128]
TAF4B (118977312): transcription initiation factor TFIID subunit 4B [K03129]
TAF4 (118996558): transcription initiation factor TFIID subunit 4 [K03129]
TAF5 (118999453): transcription initiation factor TFIID subunit 5 [K03130]
TAF5L (119003235): TAF5-like RNA polymerase II p300/CBP-associated factor-associated factor 65 kDa subunit 5L isoform X1 [K03130]
TAF6 (118986641): transcription initiation factor TFIID subunit 6 isoform X1 [K03131]
TAF6L (118991629): TAF6-like RNA polymerase II p300/CBP-associated factor-associated factor 65 kDa subunit 6L isoform X1 [K03131]
TAF7L (118996664): transcription initiation factor TFIID subunit 7-like [K03132]
TAF7 (118998332): transcription initiation factor TFIID subunit 7 [K03132]
TAF9B (118996748): transcription initiation factor TFIID subunit 9B [K03133]
TAF10 (118990812): transcription initiation factor TFIID subunit 10 [K03134]
TAF11 (118991521): transcription initiation factor TFIID subunit 11 [K03135]
118998847: transcription initiation factor TFIID subunit 11 [K03135]
GTF2E1 (118990766): transcription initiation factor TFIIE subunit alpha [K03136]
GTF2E2 (118993137): transcription initiation factor TFIIE subunit beta [K03137]
GTF2F1 (118984556): transcription initiation factor TFIIF subunit alpha [K03138]
GTF2F2 (119004163): transcription initiation factor TFIIF subunit beta [K03139; EC 5.6.2.-]
GTF2H1 (118983080): transcription initiation factor TFIIH subunit 1 [K03141]
GTF2H2 (118977505): transcription initiation factor TFIIH subunit 2 [K03142]
GTF2H3 (118991020): transcription initiation factor TFIIH subunit 3 [K03143]
GTF2H4 (118987605): transcription initiation factor TFIIH subunit 4 [K03144]
CCNH (118977387): cyclin H [K06634]
MNAT1 (118976850): CDK-activating kinase assembly factor MAT1 [K10842]
ERCC2 (118995465): DNA excision repair protein ERCC-2 [K10844; EC 5.6.2.3]
GTF2H5 (118993420): TFIIH basal transcription factor complex TTD-A subunit [K10845]
TAF9 (118978765): transcription initiation factor TFIID subunit 9 [K14535]
TAF8 (118991389): transcription initiation factor TFIID subunit 8 [K14649]
TAF3 (119000824): transcription initiation factor TFIID subunit 3 [K14650]
TAF15 (119001426): TATA-binding protein-associated factor 2N isoform X1 [K14651]
